Organism: Rubrobacter tropicus. Proteins placed by automatic annotation (unreviewed entries).

Sub-pathway: (4-hydroxyphenyl)pyruvate from prephenate (NAD(+) route)
Step 1 of 1: prephenate dehydrogenase (EC 1.3.1.12). Genes: GBA63_15000 (A0A6G8QBI3)
  prephenate + NAD(+) = 3-(4-hydroxyphenyl)pyruvate + CO2 + NADH [RHEA:13869]

Pathway: L-tyrosine biosynthesis (amino-acid biosynthesis) in Rubrobacter tropicus.
